unsaturated, even numbered fatty acid β-oxidation

Organism: Carica papaya
Source: PapayaCyc enzyme list, placed on PMN pathways by enzyme name (computationally predicted pathway/genome database)

Steps:
1. a 2,3,4-saturated (3R)-3-hydroxyacyl-CoA <=> a 2,3,4-saturated (3S)-3-hydroxyacyl-CoA (EC 5.1.2.3; OHBUTYRYL-COA-EPIM-RXN)
   enzyme: 3-hydroxybutyryl-CoA epimerase, encoded by EVM.TU.SUPERCONTIG_846.2, evm.TU.contig_38049, EVM.TU.SUPERCONTIG_16.196
2. a 2,3,4-saturated (3R)-3-hydroxyacyl-CoA => a (2E)-2-enoyl-CoA + H2O (EC 4.2.1.119; RXN-7699)
   enzyme: D-specific enoyl-CoA hydratase, encoded by EVM.TU.SUPERCONTIG_26.236, EVM.TU.SUPERCONTIG_139.69
3. a (2E,4Z)-2,4-dienoyl-CoA + NADPH + H+ => a (3E)-3-enoyl-CoA + NADP+ (EC 1.3.1.124; RXN-7835)
   enzyme: 2,4-dienoyl-CoA reductase, encoded by EVM.TU.SUPERCONTIG_30.144, EVM.TU.SUPERCONTIG_32.29, EVM.TU.SUPERCONTIG_32.32
4. a (3E)-3-enoyl-CoA <=> a (2E)-2-enoyl-CoA (EC 5.3.3.8; RXN-7836)
   enzyme: enoyl-CoA isomerase, encoded by EVM.TU.SUPERCONTIG_44.86, EVM.TU.SUPERCONTIG_846.2, EVM.TU.SUPERCONTIG_1.378, evm.TU.contig_38049, EVM.TU.SUPERCONTIG_16.196
5. a (2E)-2-enoyl-CoA + H2O <=> a 2,3,4-saturated (3S)-3-hydroxyacyl-CoA (EC 4.2.1.17; ENOYL-COA-HYDRAT-RXN)
   enzyme: enoyl-CoA hydratase, encoded by EVM.TU.SUPERCONTIG_4128.1, EVM.TU.SUPERCONTIG_846.2, evm.TU.contig_38049, EVM.TU.SUPERCONTIG_16.196
   follows step 2

Genes (11): EVM.TU.SUPERCONTIG_846.2, evm.TU.contig_38049, EVM.TU.SUPERCONTIG_16.196, EVM.TU.SUPERCONTIG_26.236, EVM.TU.SUPERCONTIG_139.69, EVM.TU.SUPERCONTIG_30.144, EVM.TU.SUPERCONTIG_32.29, EVM.TU.SUPERCONTIG_32.32, EVM.TU.SUPERCONTIG_44.86, EVM.TU.SUPERCONTIG_1.378, EVM.TU.SUPERCONTIG_4128.1

Identifier: PWY-5138
Synonyms: fatty acid β-oxidation IV (unsaturated, even number)
Pathway class: Fatty Acid Degradation
Evidence in the reference record: computational

Summary (from the reference record of this pathway):
Some of the most prevalent fatty acids in lipid storage tissues, such as linoleate and α-linolenate, contain cis-double bonds on even-numbered carbons. When such fatty acids are processed by the first enzyme of the core β-oxidation pathway, short-chain acyl-CoA oxidase (see fatty acid β-oxidation II (peroxisome)), they are converted into a (2E,4Z)-2,4-dienoyl-CoA. This intermediate cannot proceed directly through the core β-oxidation pathway, and must be processed via either of two alternative routes. In the first route a (2E,4Z)-2,4-dienoyl-CoA enters the so called reductase/isomerase pathway, which involves the enzymes 2,4-dienoyl-CoA reductase and delta-3, delta2-enoyl-CoA isomerase. In this route the dienoyl-CoA is converted to a (2E)-2-enoyl-CoA, which can be processed further by the core β-oxidation pathway. Alternatively, a (2E,4Z)-2,4-dienoyl-CoA can be converted to a (2Z)-2-enoyl-CoA through one more cycle of core beta-oxidation pathway. A cis-2-enoyl-CoA cannot be completely degraded via the core β-oxidation pathway since its hydratation yields a 2,3,4-saturated (3R)-3-hydroxyacyl-CoA which is not a substrate for ENZRXN-12592. Thus, the D-3-hydroxyacyl-CoA enters the so called epimerase pathway that involves converting a 2,3,4-saturated (3R)-3-hydroxyacyl-CoA to a 2,3,4-saturated (3S)-3-hydroxyacyl-CoA by ENZRXN-12606. Alternatively, this conversion can be performed by two stereo-specific enoyl-CoA hydratases. The L-3-hydroxyacyl-CoA then returns to the core β-oxidation pathway for complete degradation. The ENZRXN-12609 and ENZRXN-12606 activities, together with two enzyme activities also found in the core β-oxidation pathway, namely ENZRXN-12601 (2-enoyl-CoA hydratase I) and ENZRXN-12592, are attributed to a single multifunctional protein (MFP). Studies in Cucumis sativus cotyledon suggested the epimerase pathway is much more effective than the reductase/isomerase pathway [PMID 1879422], whereas studies in Arabidopsis thaliana indicated that both pathways have a similar contribution [PMID 11080293].
